Malonyl-CoA biosynthesis in Legionella feeleii

Class: Lipid metabolism. Proteins placed by automatic annotation (unreviewed entries).

Sub-pathway: malonyl-CoA from acetyl-CoA
Step 1 of 1: biotin carboxylase (EC 6.3.4.14). Genes: Lfee_1178 (A0A0W0U0Q6)
  N(6)-biotinyl-L-lysyl-[protein] + hydrogencarbonate + ATP = N(6)-carboxybiotinyl-L-lysyl-[protein] + ADP + phosphate + H(+) [RHEA:13501]
Step 1 of 1: acetyl-CoA carboxytransferase (EC 2.1.3.15). Genes: accD (Lfee_3148, A0A0W0TIY2), accA (Lfee_1091, A0A0W0U157)
  N(6)-carboxybiotinyl-L-lysyl-[protein] + acetyl-CoA = N(6)-biotinyl-L-lysyl-[protein] + malonyl-CoA [RHEA:54728]
